One subsystem of Gut microbiome atlas model msp_0608, a genome-scale metabolic model of Muribaculaceae bacterium sp7 (metagenomic species pangenome msp_0608): 3 reactions.
The model file names no subsystems; reactions are grouped by the subsystem or pathway that their identifiers have in BiGG, VMH, KEGG or MetaCyc, so a group may be only a fragment of its pathway.

- S-Adenosyl-L-methionine + Zymosterol -> S-Adenosyl-homocysteine + H+ + Fecosterol in the cytosol. S-Adenosyl-L-methionine:zymosterol C-methyltransferase (EC 2.1.1.41), no gene assigned.
- S-Adenosyl-L-methionine + Cycloartenol -> S-Adenosyl-homocysteine + H+ + 24-Methylenecycloartanol in the cytosol. rxn07312 (EC 2.1.1.41), no gene assigned.
- NADP + 4alpha-Methylzymosterol-4-carboxylate <-> NADPH + CO2 + 3-Keto-4-methylzymosterol in the cytosol. rxn07325 (EC 1.1.1.170), no gene assigned.

Subsystem: Steroid biosynthesis